L-proline degradation into L-glutamate in Xanthomonas hyacinthi

Class: Amino-acid degradation. Proteins placed by automatic annotation (unreviewed entries).

Sub-pathway: L-glutamate from L-proline
Step 1 of 2: proline dehydrogenase (EC 1.5.5.2). Genes: XhyaCFBP1156_20060 (A0A2S7EPK6)
  L-proline + a quinone = (S)-1-pyrroline-5-carboxylate + a quinol + H(+) [RHEA:23784]
Step 2 of 2: L-glutamate gamma-semialdehyde dehydrogenase (EC 1.2.1.88); proline dehydrogenase (EC 1.5.5.2). Genes: XhyaCFBP1156_11315 (A0A2S7EVT7)
  L-glutamate 5-semialdehyde + NAD(+) + H2O = L-glutamate + NADH + 2 H(+) [RHEA:30235]
  L-proline + a quinone = (S)-1-pyrroline-5-carboxylate + a quinol + H(+) [RHEA:23784]
